Biotin biosynthesis in Halalkalibacter okhensis

Class: Cofactor biosynthesis. Proteins placed by automatic annotation (unreviewed entries).

Sub-pathway: biotin from 7,8-diaminononanoate
Step 2 of 2: biotin synthase (EC 2.8.1.6). Genes: bioB (LQ50_12130, A0A0B0IGM3)
  (4R,5S)-dethiobiotin + (sulfur carrier)-SH + 2 reduced [2Fe-2S]-[ferredoxin] + 2 S-adenosyl-L-methionine = (sulfur carrier)-H + biotin + 2 5'-deoxyadenosine + 2 L-methionine + 2 oxidized [2Fe-2S]-[ferredoxin] [RHEA:22060]
